Adenosylcobalamin biosynthesis in Chitinimonas arctica

Class: Cofactor biosynthesis. Proteins placed by automatic annotation (unreviewed entries).

Other members. Genes: cobD (FNU76_15385, A0A516SHI1)
